EMBL GEMs Ferriphaselus amnicola OYT1: Lipopolysaccharide Biosynthesis / Recycling
Organism: Ferriphaselus amnicola OYT1
34 reactions and 28 genes.
The model file names no subsystems; reactions are grouped by the subsystem or pathway that their identifiers have in BiGG, VMH, KEGG or MetaCyc, so a group may be only a fragment of its pathway.

- D-Arabinose 5-phosphate + H2O + Phosphoenolpyruvate => 3-Deoxy-D-manno-octulosonate 8-phosphate + Phosphate in the cytosol. 3-deoxy -D-manno-octulosonic -acid 8-phosphate synthase (EC 2.5.1.55), encoded by WP_062627444.1.
- H2O + 3-Deoxy-D-manno-octulosonate 8-phosphate => 3-Deoxy-D-manno-2-octulosonate + Phosphate in the cytosol. 3-deoxy-manno-octulosonate-8-phosphatase (EC 3.1.3.45), encoded by WP_062625440.1.
- CTP + 3-Deoxy-D-manno-2-octulosonate => CMP-3-deoxy-D-manno-octulosonate + Diphosphate in the cytosol. 3-deoxy-manno-octulosonate cytidylyltransferase (EC 2.7.7.38), encoded by WP_062626843.1.
- CMP-3-deoxy-D-manno-octulosonate + 2,3,2'3'-Tetrakis(beta-hydroxymyristoyl)-D-glucosaminyl-1,6-beta-D-glucosamine 1,4'-bisphosphate => CMP + H+ + KDO-lipid IV(A) in the cytosol. 3-deoxy-D-manno-octulosonic acid transferase (EC 2.4.99.12), encoded by WP_062627247.1.
- CMP-3-deoxy-D-manno-octulosonate + KDO-lipid IV(A) => CMP + H+ + KDO(2)-lipid IV(A) in the cytosol. 3-deoxy-D-manno-octulosonic acid transferase (EC 2.4.99.13), encoded by WP_062627247.1.
- Dodecanoyl-ACP (n-C12:0ACP) + KDO(2)-lipid IV(A) => Acyl carrier protein + KDO(2)-lipid IV(A) with laurate in the cytosol. Endotoxin Synthesis (lauroyl transferase) (EC 2.3.1.241), encoded by WP_062626451.1.
- (R)-3-Hydroxytetradecanoyl-[acyl-carrier protein] + UDP-N-acetyl-D-glucosamine <=> Acyl carrier protein + UDP-3-O-(3-hydroxytetradecanoyl)-N-acetylglucosamine in the cytosol. UDP-N-acetylglucosamine acyltransferase (EC 2.3.1.129), encoded by WP_062625633.1 or (WP_062625633.1 and WP_062625998.1).
- H2O + UDP-3-O-(3-hydroxytetradecanoyl)-N-acetylglucosamine => Acetate + UDP-3-O-(3-hydroxytetradecanoyl)-D-glucosamine in the cytosol. UDP-3-O-acetylglucosamine deacetylase (EC 3.5.1.108), encoded by WP_062625739.1.
- (R)-3-Hydroxytetradecanoyl-[acyl-carrier protein] + UDP-3-O-(3-hydroxytetradecanoyl)-D-glucosamine => Acyl carrier protein + H+ + UDP-2,3-bis(3-hydroxytetradecanoyl)glucosamine in the cytosol. UDP-3-O-(3-hydroxymyristoyl)glucosamine acyltransferase (EC 2.3.1.191), encoded by WP_062625632.1.
- 2,3-Bis(3-hydroxytetradecanoyl)-beta-D-glucosaminyl 1-phosphate + UDP-2,3-bis(3-hydroxytetradecanoyl)glucosamine => H+ + Lipid A Disaccharide + UDP in the cytosol. Lipid A disaccaride synthase (EC 2.4.1.182), encoded by WP_062625634.1.
- ATP + Lipid A Disaccharide => ADP + H+ + 2,3,2'3'-Tetrakis(beta-hydroxymyristoyl)-D-glucosaminyl-1,6-beta-D-glucosamine 1,4'-bisphosphate in the cytosol. Tetraacyldisaccharide 4'kinase (EC 2.7.1.130), encoded by WP_062626845.1.
- H2O + UDP-2,3-bis(3-hydroxytetradecanoyl)glucosamine => 2 H+ + 2,3-Bis(3-hydroxytetradecanoyl)-beta-D-glucosaminyl 1-phosphate + UMP in the cytosol. UDP-sugar hydrolase (EC 3.6.1.54), encoded by WP_062626626.1.
- KDO(2)-lipid IV(A) with laurate + Myristoyl-ACP (n-C14:0ACP) => Acyl carrier protein + KDO(2)-lipid (A) in the cytosol. Endotoxin Synthesis (myristoyl transferase) (EC 2.3.1.243), no gene assigned.
- ADP-L-glycero-D-manno-heptose + KDO(2)-lipid (A) => ADP + H+ + Heptosyl-kdo2-lipidA in the cytosol. Heptosyltransferase I (LPS core synthesis) (EC 2.4), encoded by WP_062627248.1.
- ADP-L-glycero-D-manno-heptose + Heptosyl-kdo2-lipidA => ADP + H+ + Heptosyl-heptosyl-kdo2-lipidA in the cytosol. Heptosyltransferase II (LPS core synthesis) (EC 2), encoded by WP_062627448.1 or WP_084611888.1.
- Heptosyl-heptosyl-kdo2-lipidA + UDPglucose => H+ + UDP + Glucosyl-heptosyl-heptosyl-kdo2-lipidA in the cytosol. Glucosyltransferase (LPS core synthesis) (glucosyl-(1->4Hep1)-heptosyl-(1->3)-heptosyl-(1->5)-kdo2-lipidA), encoded by WP_062625825.1.
- ADP-L-glycero-D-manno-heptose + Glucosyl-heptosyl-heptosyl-kdo2-lipidA => ADP + H+ + Heptosyl-glucosyl-heptosyl-heptosyl-kdo2-lipidA in the cytosol. Heptosyltransferase (LPS core synthesis) (heptosyl-(1->3Hep2)-glucosyl-(1->4Hep1)-heptosyl-(1->3)-heptosyl-(1->5)-kdo2-lipidA), no gene assigned.
- ATP [cytosol] + H2O [cytosol] + Heptosyl-glucosyl-heptosyl-heptosyl-kdo2-lipidA [cytosol] => ADP [cytosol] + H+ [cytosol] + Phosphate [cytosol] + Heptosyl-glucosyl-heptosyl-heptosyl-kdo2-lipidA [periplasm]. Geobacter metallireucens modelified lipid A transport via ABC system (periplasm), encoded by WP_062626306.1.
- Undecaprenyl phosphate-4-amino-4-deoxy-L-arabinose + Heptosyl-glucosyl-heptosyl-heptosyl-kdo2-lipidA => Undecaprenyl phosphate + 4-Amino-4-deoxy-L-arabinose modified core oligosaccharide lipid A (G. metallireducens, variant 1) in the periplasm. 4-amino-4-deoxy-L-arabinotransferase (LPS lipid A modification, periplasmic face of membrane)), encoded by WP_062626850.1.
- ATP [cytosol] + H2O [cytosol] + 4-Amino-4-deoxy-L-arabinose modified core oligosaccharide lipid A (G. metallireducens, variant 1) [periplasm] => ADP [cytosol] + H+ [cytosol] + Phosphate [cytosol] + 4-Amino-4-deoxy-L-arabinose modified core oligosaccharide lipid A (G. metallireducens, variant 1) [extracellular space]. G. metallireducens core lipid A transport via ABC system (periplasm to extracellular), no gene assigned.
- Undecaprenyl phosphate [periplasm] => Undecaprenyl phosphate [cytosol]. Undecaprenyl phosphate transport (cytoplasm to periplasm), no gene assigned.
- Undecaprenyl phosphate + Uridine 5''-diphospho-{beta}-4-deoxy-4-formamido-L-arabinose => Undecaprenyl phosphate-4-amino-4-formyl-L-arabinose + UDP in the cytosol. Undecaprenyl phosphate-L-Ara4FN transferase, encoded by WP_062626274.1.
- H2O + Undecaprenyl phosphate-4-amino-4-formyl-L-arabinose => Formate + Undecaprenyl phosphate-4-amino-4-deoxy-L-arabinose in the cytosol. Undecaprenyl phosphate-L-Ara4FN formylase, encoded by WP_062626271.1.
- Undecaprenyl phosphate-4-amino-4-deoxy-L-arabinose [cytosol] => Undecaprenyl phosphate-4-amino-4-deoxy-L-arabinose [periplasm]. Transport (cytoplasm to periplasm), no gene assigned.
- ATP [cytosol] + H2O [cytosol] + KDO(2)-lipid (A) [cytosol] => ADP [cytosol] + H+ [cytosol] + Phosphate [cytosol] + KDO(2)-lipid (A) [periplasm]. Lipid A transport via ABC system (periplasm), encoded by WP_062625890.1 or WP_062626306.1.
- KDO(2)-lipid (A) [periplasm] => KDO(2)-lipid (A) [extracellular space]. Lipid A transport via vector (periplasm to extracellular), no gene assigned.
- Sedoheptulose 7-phosphate => D-Glycero-D-manno-heptose 7-phosphate in the cytosol. Sedoheptulose 7-phosphate isomerase (EC 5.3.1.28), encoded by WP_062627333.1.
- ATP + D-Glycero-D-manno-heptose 7-phosphate => ADP + D-Glycero-D-manno-heptose 1,7-bisphosphate + H+ in the cytosol. D-glycero-D-manno-heptose 7-phosphate kinase, encoded by WP_062625579.1 or WP_062627332.1.
- D-Glycero-D-manno-heptose 1,7-bisphosphate + H2O => D-Glycero-D-manno-heptose 1-phosphate + Phosphate in the cytosol. D-glycero-D-manno-heptose 1,7-bisphosphate phosphatase, no gene assigned.
- ATP + D-Glycero-D-manno-heptose 1-phosphate + H+ => ADP-D-glycero-D-manno-heptose + Diphosphate in the cytosol. D-glycero-D-manno-hepose 1-phosphate adenyltransferase (EC 2.7.7.70), encoded by WP_062625579.1 or WP_062627332.1.
- ADP-D-glycero-D-manno-heptose => ADP-L-glycero-D-manno-heptose in the cytosol. ADP-D-glycero-D-manno-heptose epimerase (EC 5.1.3.20), encoded by WP_062625578.1.
- Nicotinamide adenine dinucleotide + UDP-D-glucuronate => CO2 + Nicotinamide adenine dinucleotide - reduced + UDP-4-keto-pyranose in the cytosol. UDP-glucuronate C-4'' decarboxylase (EC 1.1.1.305), encoded by WP_062626272.1.
- L-Glutamate + UDP-4-keto-pyranose <=> 2-Oxoglutarate + Uridine 5''-diphospho-{beta}-4-deoxy-4-amino-L-arabinose in the cytosol. UDP-4''-ketopentose:UDP-4-amino-4-deoxy-L-arabinose aminotransferase (EC 2.6.1.87), encoded by WP_062626851.1.
- 10-Formyltetrahydrofolate + Uridine 5''-diphospho-{beta}-4-deoxy-4-amino-L-arabinose => H+ + 5,6,7,8-Tetrahydrofolate + Uridine 5''-diphospho-{beta}-4-deoxy-4-formamido-L-arabinose in the cytosol. UDP-L-Ara4N formyltransferase (EC 2.1.2.13), encoded by WP_062626273.1.

Genes: WP_062625578.1, WP_062626451.1, WP_062625825.1, WP_062626306.1, WP_062625579.1, WP_062627332.1, WP_062627248.1, WP_062627448.1, WP_084611888.1, WP_062626843.1, WP_062625440.1, WP_062627444.1, WP_062626850.1, WP_062625890.1, WP_062625634.1, WP_062627247.1, WP_062627333.1, WP_062626845.1, WP_062625632.1, WP_062625633.1, WP_062625998.1, WP_062626272.1, WP_062626851.1, WP_062625739.1, WP_062626273.1, WP_062626271.1, WP_062626274.1, WP_062626626.1